Propanoate degradation in Pseudoclavibacter caeni

Class: Organic acid metabolism. Proteins placed by automatic annotation (unreviewed entries).

Member: aconitate hydratase (EC 4.2.1.3). Genes: acnA (F8O02_02815, A0A7C8BNL5)
  citrate = D-threo-isocitrate [RHEA:10336]
Member: methylisocitrate lyase (EC 4.1.3.30). Genes: prpB (F8O02_00455, A0A7C8BP12)
  (2S,3R)-3-hydroxybutane-1,2,3-tricarboxylate = pyruvate + succinate [RHEA:16809]
Member: 3-isopropylmalate dehydratase (EC 4.2.1.33). Genes: leuC (F8O02_04835, A0A7C8BNA6)
  (2R,3S)-3-isopropylmalate = (2S)-2-isopropylmalate [RHEA:32287]
